Organism: Mus musculus (translated from human by orthology)
Evidence: text mining, prediction, high-throughput screens or automatic expansion of pathway diagrams; not curated as such by hand

Text-mined or predicted regulation:
Transcription factors without a cited paper, each regulates transcription of [this gene product]: Cebpa, Foxp1, Spi1 [JASPAR, PAZAR, DoRothEA confidence C]; Ctcf, E2f1, E2f4, Egr1, Esr1, Ets1, Gata3, Prdm14, Tfap2c, Vdr [PAZAR, DoRothEA confidence D]; Elf1 [ENCODE-proximal]; Hnf4a, Stat1 [HOCOMOCO, PAZAR, DoRothEA confidence C]; Srf [ReMap, DoRothEA confidence D]

Target: Adpgk
Identifier: A0A1L1SSF2